# Selenocompound metabolism - Trichophyton verrucosum
KEGG pathway tve00450
Organism: Trichophyton verrucosum (Eukaryotes > Fungi > Ascomycetes > Eurotiomycetes)
Genes are placed on KEGG's reference pathway by orthology. The organism may not use every step.
Class: Metabolism > Metabolism of other amino acids

Reactions
  Selenate => Adenylyl selenate. ATP + Selenate <=> Diphosphate + Adenylyl selenate (R04929, EC 2.7.7.4). Catalysed by sulfate adenylyltransferase: TRV_02009.
  Se-Methyl-L-selenocysteine => Methaneselenol. Se-Methyl-L-selenocysteine + H2O <=> Pyruvate + Ammonia + Methaneselenol (R09366, EC 4.4.1.1). Catalysed by cystathionine gamma-lyase: TRV_00587.
  L-Selenocysteine => L-Selenocystathionine. O-Phosphorylhomoserine + L-Selenocysteine <=> L-Selenocystathionine + Orthophosphate (R04944, EC 2.5.1.48). Catalysed by cystathionine gamma-synthase: TRV_05515.
  L-Selenocystathionine => Selenohomocysteine. L-Selenocystathionine + H2O <=> Selenohomocysteine + Ammonia + Pyruvate (R04941, EC 4.4.1.13). Catalysed by cysteine-S-conjugate beta-lyase: TRV_01001.
  Selenohomocysteine => L-Selenomethionine. Selenohomocysteine + 5-Methyltetrahydropteroyltri-L-glutamate <=> L-Selenomethionine + Tetrahydropteroyltri-L-glutamate (R09365, EC 2.1.1.14). Catalysed by 5-methyltetrahydropteroyltriglutamate--homocysteine methyltransferase: TRV_03577.
  L-Selenomethionine => Methaneselenol. L-Selenomethionine + H2O <=> Methaneselenol + Ammonia + 2-Oxobutanoate (R04770, EC 4.4.1.1). Catalysed by cystathionine gamma-lyase: TRV_00587.
  L-Selenomethionine => Selenomethionyl-tRNA(Met). ATP + L-Selenomethionine + tRNA(Met) <=> AMP + Diphosphate + Selenomethionyl-tRNA(Met) (R04773, EC 6.1.1.10). Catalysed by methionyl-tRNA synthetase: TRV_00701, TRV_02862, TRV_06336.
  L-Selenocysteine => L-Selenocystathionine. O-Succinyl-L-homoserine + L-Selenocysteine <=> L-Selenocystathionine + Succinate (R04946, EC 2.5.1.48). Catalysed by cystathionine gamma-synthase: TRV_05515.
  Selenite => Hydrogen selenide. Hydrogen selenide + 3 NADP+ + 3 H2O <=> Selenite + 3 NADPH + 5 H+ (R03596, EC 1.8.1.9). Catalysed by thioredoxin reductase (NADPH): TRV_06666.
  Methylselenic acid => Methaneselenol. 2 NADPH + 2 H+ + Methylselenic acid <=> 2 NADP+ + 2 H2O + Methaneselenol (R09372, EC 1.8.1.9). Catalysed by thioredoxin reductase (NADPH): TRV_06666.

Compounds on the reference map, across all species
Protein; L-Alanine; Hydrogen selenide; Dimethyl selenide; Selenophosphoric acid; L-Selenomethionine; Selenomethionyl-tRNA(Met); Selenite; Adenylyl selenate; L-Selenocysteine; Se-Methyl-L-selenocysteine; Se-Methylselenomethionine; gamma-Glutamyl-Se-methylselenocysteine; Selenate; Selenohomocysteine; L-Selenocystathionine; Methaneselenol; L-Seryl-tRNA(Sec); L-Selenocysteinyl-tRNA(Sec); O-Phosphoseryl-tRNA(Sec); Selenodiglutathione; Glutathioselenol; Trimethylselenonium; 1-Methylseleno-N-acetyl-D-galactosamine; Methylselenic acid; Methylselenopyruvate; Methylselenocysteine Se-oxide
